# Protein translocation > nucleus > nucleocytoplasmic transport > nuclear pore complex (NPC) > inner ring > scaffold nucleoporin (NUP205)

Organism: Lupinus albus
Source: MapMan bin assignment (PLAZA 5.0)

Genes assigned to this bin (2):
- Lalb_Chr08g0234831
- Lalb_Chr11g0072121

Identifier: 23.5.1.1.2.1
Parent bin: Protein translocation > nucleus > nucleocytoplasmic transport > nuclear pore complex (NPC) > inner ring
